matairesinol biosynthesis

Organism: Linum usitatissimum
Source: FlaxCyc enzyme list, placed on PMN pathways by enzyme name (computationally predicted pathway/genome database)

Reaction steps:
1. 2 coniferyl alcohol + hydrogen peroxide => 2 coniferyl alcohol radical + 2 H2O (EC 1.11.1.7; RXN-17352)
   no enzyme is linked to this step in the database
2. 4 coniferyl alcohol + dioxygen => 4 coniferyl alcohol radical + 2 H2O (EC 1.10.3.2; RXN-17351)
   no enzyme is linked to this step in the database
3. 2 coniferyl alcohol radical => (+)-pinoresinol (EC 1.10.3.-; RXN-8677)
   enzyme: (+)-pinoresinol-forming dirigent protein, encoded by LUS10028750.G, LUS10032331.G, LUS10024715.G, LUS10017538.G
   follows step 1
4. H+ + (+)-pinoresinol + NADPH => (+)-lariciresinol + NADP+ (EC 1.23.1.1; RXN-8678)
   enzyme: (+)-pinoresinol reductase, encoded by LUS10010403.G, LUS10012143.G, LUS10012147.G, LUS10007599.G
   enzyme: (-)-pinoresinol reductase, encoded by LUS10012145.G, LUS10012146.G
5. (+)-lariciresinol + NADPH + H+ => (-)-secoisolariciresinol + NADP+ (EC 1.23.1.2; RXN-8679)
   enzyme: (-)-lariciresinol reductase, encoded by LUS10010403.G, LUS10012143.G, LUS10012145.G, LUS10012146.G
   enzyme: (+)-lariciresinol reductase, encoded by LUS10012147.G, LUS10007599.G
6. (-)-secoisolariciresinol + NAD+ => H+ + (3R,4R)-3,4-bis(4-hydroxy-3-methoxybenzyl)tetrahydro-2-furanol + NADH (EC 1.1.1; RXN-8680)
   enzyme: (-)-secoisolariciresinol dehydrogenase, encoded by LUS10029368.G, LUS10021258.G, LUS10016179.G, LUS10013594.G
7. (3R,4R)-3,4-bis(4-hydroxy-3-methoxybenzyl)tetrahydro-2-furanol + NAD+ => H+ + (-)-matairesinol + NADH (EC 1.1.1.-; RXN-8681)
   enzyme: (-)-lactol dehydrogenase, encoded by LUS10029368.G, LUS10021258.G, LUS10016179.G, LUS10013594.G
8. 2 coniferyl alcohol radical => (-)-pinoresinol (RXN-17353)
   no enzyme is linked to this step in the database
   follows step 2, 1
9. (-)-pinoresinol + NADPH + H+ => (-)-lariciresinol + NADP+ (EC 1.23.1.3; RXN-8683)
   enzyme: (+)-pinoresinol reductase, encoded by LUS10010403.G, LUS10012143.G, LUS10012147.G, LUS10007599.G
   enzyme: (-)-pinoresinol reductase, encoded by LUS10012145.G, LUS10012146.G
10. (-)-lariciresinol + NADPH + H+ => (+)-secoisolariciresinol + NADP+ (EC 1.23.1.4; RXN-8684)
   enzyme: (-)-lariciresinol reductase, encoded by LUS10010403.G, LUS10012143.G, LUS10012145.G, LUS10012146.G
   enzyme: (+)-lariciresinol reductase, encoded by LUS10012147.G, LUS10007599.G

Genes (14): LUS10028750.G, LUS10032331.G, LUS10024715.G, LUS10017538.G, LUS10010403.G, LUS10012143.G, LUS10012145.G, LUS10012146.G, LUS10012147.G, LUS10007599.G, LUS10029368.G, LUS10021258.G, LUS10016179.G, LUS10013594.G

Identifier: PWY-5466
Pathway class: Lignan Biosynthesis
Linked pathways: (+)-pinoresinol -> sesamin biosynthesis; coniferyl alcohol -> phenylpropanoid biosynthesis
Evidence in the reference record: computational

Summary (from the reference record of this pathway):
General background: Lignans are a group of dimeric and/or oligomeric plant natural compounds of phenylpropanoid origin. They represent a structurally highly diverse compound class that is characterized by a 8,8'-linkage found in the C6-C3 dimers of coniferyl alcohol or other cinnamoyl alcohols although other interunit linkages (e.g. 8-5', 8-O-4) may also occur. Lignans and lignins are biosynthesized in two major branches which descend from the phenylpropanoid pathway. During the conquest of land this pathway has been substantially advanced with consequences for derivative biosyntheses such as for lignins/lignans, hydrolyzable and condensed tannins and flavonoids. Lignans are widespread among the plant kingdom but have not been found in aquatic plants such as algae indicating their crucial contribution to adaptation and fitness of terrestrial plants [PMID 11423139]. The structural biopolymers lignins and lignans accomplish different tasks in plants, lignins are involved in structural support and lignans have been attributed to protection and defense as their primary physiological functions. Taken together lignins and lignans count for about 30% of carbon in vascular plants. Beside their recognized functions as defense compounds in plants some lignans have attracted the attention of scientists because of their application in medicine and human health. Lignans possess most effective health protective and curative properties and have been employed as antioxidants [PMID 14995053], anti-carcinogenic agents [PMID 10800470] [PMID 16311631] and phytoestrogens [PMID 15377220]. Lignans can be subdivided into several structural subfamilies. The matairesinol pathway is an excellent example for a pathway that not only contains several types of lignans but also gives rise to other lignan subfamilies. (+)-pinoresinol (a furofuran) is sequentially converted to (+)-lariciresinol (a benzylaryltetrahydrofuran), (-)-secoisolariciresinol (a dibenzylbutane) and (-)-matairesinol (a dibenzylbutyrolactone) which is an intermediate in the biosynthetic route towards podophyllotoxin (an aryltetrahydronaphthalene) (compare 6-methoxypodophyllotoxin biosynthesis). About the pathway: Most lignans are optically active which results from the stereo-specific linkage that builds the various dimers. The unique protein that mediates the regio- and stereospecificity of bimolecular phenoxy radical coupling to generate oligomeric lignans and polymeric lignins has been identified and characterized [PMID 8994027]. It could be demonstrated that this protein forms a multigene family in plants [PMID 12359517] which are not limited to the formation of lignans but has been found to be involved in other biosyntheses of various phenolics employing corresponding radicals. The protein named 'dirigent protein' (DP) does not express any catalytic activity and serves only to bind and orientate the coniferyl alcohol-derived free radicals [PMID 10859176] [PMID 16023845]. The first step of the biosynthesis therefore includes two proteins, one enzyme which may be a unspecific oxidase and/or laccase and the dirigent protein mediating the radical-radical coupling with two coniferyl alcohol radical substrates [PMID 12135368] [PMID 14992596]. Two distinct enzyme classes of (+)-pinoresinol/(+)-lariciresinol reductase (PLR) have been identified that catalyze the second step in the matairesinol biosynthesis. Those enzymes are bifunctional and catalyze the enantioselective reduction of (+)-pinoresinol and (+)-lariciresinol towards (-)-secoisolaricinol as discovered in Forsythia [PMID 8910615] - left branch of the pathway- or engenders the formation of the opposite enantiomer (+)-secoisolariciresinol from (-)-pinoresinol and (-)-lariciresinol intermediates as demonstrated in western red cedar [PMID 9872995] - right branch of the pathway. Those enantiospecific enzymes have also been found in different species of the same genus [PMID 15949826]. Another bifunctional enzyme, i.e. (-)-secoisolariciresinol dehydrogenase (SDH) affords the formation of (-)-matairesinol [PMID 2037574] via the stable intermediate (-)-lactol [PMID 11278426]. The reaction mechanism was investigated in detail by means of the crystallized protein and it was shown that a catalytic triad with a strictly conserved tyrosine residue [PMID 15653677] was essential for catalytic activity [PMID 16493463].
